L-methionine biosynthesis via de novo pathway in Mycobacterium syngnathidarum

Class: Amino-acid biosynthesis. Proteins placed by automatic annotation (unreviewed entries).

Sub-pathway: L-homocysteine from O-succinyl-L-homoserine
Step 1 of 1. Genes: metZ (BKG61_25135, A0A1Q9WGV9)
  O-succinyl-L-homoserine + hydrogen sulfide = L-homocysteine + succinate [RHEA:27826]

Sub-pathway: L-homoserine from L-aspartate
Step 1 of 3: aspartate kinase (EC 2.7.2.4). Genes: BKG61_03995 (A0A1S1KFS0)
  L-aspartate + ATP = 4-phospho-L-aspartate + ADP [RHEA:23776]
Step 2 of 3: aspartate-semialdehyde dehydrogenase (EC 1.2.1.11). Genes: asd (BKG61_04000, A0A1S1KPE8)
  L-aspartate 4-semialdehyde + phosphate + NADP(+) = 4-phospho-L-aspartate + NADPH + H(+) [RHEA:24284]
Step 3 of 3: homoserine dehydrogenase (EC 1.1.1.3). Genes: BKG61_26875 (A0A1Q9WBD9)
  L-homoserine + NAD(+) = L-aspartate 4-semialdehyde + NADH + H(+) [RHEA:15757]
  L-homoserine + NADP(+) = L-aspartate 4-semialdehyde + NADPH + H(+) [RHEA:15761]

Sub-pathway: L-methionine from L-homocysteine (MetE route)
Step 1 of 1: 5-methyltetrahydropteroyltriglutamate--homocysteine S-methyltransferase (EC 2.1.1.14). Genes: metE (BKG61_02300, A0A1S1KNC4)
  5-methyltetrahydropteroyltri-L-glutamate + L-homocysteine = tetrahydropteroyltri-L-glutamate + L-methionine [RHEA:21196]

Sub-pathway: L-methionine from L-homocysteine (MetH route)
Step 1 of 1: methionine synthase (EC 2.1.1.13). Genes: BKG61_23240 (A0A1S1JVD2)
  (6S)-5-methyl-5,6,7,8-tetrahydrofolate + L-homocysteine = (6S)-5,6,7,8-tetrahydrofolate + L-methionine [RHEA:11172]

Sub-pathway: O-acetyl-L-homoserine from L-homoserine
Step 1 of 1: homoserine O-acetyltransferase (EC 2.3.1.31). Genes: metXA (BKG61_20055, A0A1S1JY12)
  L-homoserine + acetyl-CoA = O-acetyl-L-homoserine + CoA [RHEA:13701]
